Protein translocation > mitochondrion > inner mitochondrion membrane TIM translocation system
Aquilegia oxysepala, MapMan bin assignment (PLAZA 5.0)

Identifier: 23.2.3
Parent bin: Protein translocation > mitochondrion
Child terms with annotated genes: Protein translocation > mitochondrion > inner mitochondrion membrane TIM translocation system > component Pam16 (2); Protein translocation > mitochondrion > inner mitochondrion membrane TIM translocation system > component Pam18 (4); Protein translocation > mitochondrion > inner mitochondrion membrane TIM translocation system > component Tim44 (1); Protein translocation > mitochondrion > inner mitochondrion membrane TIM translocation system > component Tim17 (9); Protein translocation > mitochondrion > inner mitochondrion membrane TIM translocation system > component Tim23 (4); Protein translocation > mitochondrion > inner mitochondrion membrane TIM translocation system > component Tim21 (1); Protein translocation > mitochondrion > inner mitochondrion membrane TIM translocation system > phosphatase component Tim50 (1); Protein translocation > mitochondrion > inner mitochondrion membrane TIM translocation system > component B14-7 (1)

Protein translocation > mitochondrion > inner mitochondrion membrane TIM translocation system > component Pam16 (2):
Aqoxy7G03180, Aqoxy4G02033

Protein translocation > mitochondrion > inner mitochondrion membrane TIM translocation system > component Pam18 (4):
Aqoxy230s004, Aqoxy4G02795, Aqoxy4G03209, Aqoxy4G03210

Protein translocation > mitochondrion > inner mitochondrion membrane TIM translocation system > component Tim44 (1):
Aqoxy2G03649

Protein translocation > mitochondrion > inner mitochondrion membrane TIM translocation system > component Tim17 (9):
Aqoxy3G00222, Aqoxy3G00797, Aqoxy5G01542, Aqoxy3G01567, Aqoxy7G01177, Aqoxy3G00798, Aqoxy3G01289, Aqoxy5G01540, Aqoxy7G01178

Protein translocation > mitochondrion > inner mitochondrion membrane TIM translocation system > component Tim23 (4):
Aqoxy6G01773, Aqoxy6G02182, Aqoxy2G00745, Aqoxy4G02144

Protein translocation > mitochondrion > inner mitochondrion membrane TIM translocation system > component Tim21 (1):
Aqoxy3G02804

Protein translocation > mitochondrion > inner mitochondrion membrane TIM translocation system > phosphatase component Tim50 (1):
Aqoxy4G02253

Protein translocation > mitochondrion > inner mitochondrion membrane TIM translocation system > component B14-7 (1):
Aqoxy2G00062
